Arabinogalactan biosynthesis - Mycobacterium - Ornithinimicrobium ciconiae
KEGG pathway orz00572
Organism: Ornithinimicrobium ciconiae (Prokaryotes > Bacteria > Actinomycetota > Ornithinimicrobium)
Projected from a reference pathway through KEGG orthologs, so not all of it need apply to this organism.
Class: Metabolism > Glycan biosynthesis and metabolism

Just like lipoarabinomannan (map00571), arabinogalactan (AG) is a major heteropolysaccharide found on the mycobacterium cell wall. AG consists of a linear galactan chain of galactofuranosyl (Galf) residues covalently connected to peptidoglycan (PG), with branches of three similar arabinan chains comprising arabinofuranosyl (Araf) residues. The non-reducing ends of arabinans are often covalently attached to the long fatty acids of mycolic acids. Thus, the covalently linked network of PG and mycolylated AG, termed the mycolyl-arabinogalactan-peptidoglycan (mAGP) complex, forms an exceptionally robust cell wall and provides a permeability barrier to antibiotics.

## Reactions
* Decaprenol phosphate + UDP-N-acetyl-D-glucosamine => GlcNAc-pyrophosphoryldecaprenol. UDP-N-acetyl-D-glucosamine + Decaprenol phosphate <=> UMP + GlcNAc-pyrophosphoryldecaprenol (R12075, EC 2.7.8.35). Catalysed by UDP-GlcNAc:undecaprenyl-phosphate/decaprenyl-phosphate GlcNAc-1-phosphate transferase: FNH13_16145.

## Other genes on the map
* FNH13_01700: DUF3367 domain-containing protein [K16648; EC 2.4.2.-]
